Lysine biosynthesis - Sphingobium amiense
KEGG pathway sami00300
Organism: Sphingobium amiense (Prokaryotes > Bacteria > Alphaproteobacteria > Sphingobium)
Genes are placed on KEGG's reference pathway by orthology. The organism may not use every step.
Class: Metabolism > Amino acid metabolism

## Lysine biosynthesis, succinyl-DAP pathway, aspartate => lysine (module M00016, complete in this genome)
(1) L-Aspartate => 4-Phospho-L-aspartate. ATP + L-Aspartate <=> ADP + 4-Phospho-L-aspartate (R00480, EC 2.7.2.4). Catalysed by aspartate kinase: SAMIE_1022020.
(2) 4-Phospho-L-aspartate => L-Aspartate 4-semialdehyde. L-Aspartate 4-semialdehyde + Orthophosphate + NADP+ <=> 4-Phospho-L-aspartate + NADPH + H+ (R02291, EC 1.2.1.11). Catalysed by aspartate-semialdehyde dehydrogenase: SAMIE_1012800.
(3) L-Aspartate 4-semialdehyde => (2S,4S)-4-Hydroxy-2,3,4,5-tetrahydrodipicolinate. L-Aspartate 4-semialdehyde + Pyruvate <=> (2S,4S)-4-Hydroxy-2,3,4,5-tetrahydrodipicolinate + H2O (R10147, EC 4.3.3.7). Catalysed by 4-hydroxy-tetrahydrodipicolinate synthase: SAMIE_1033360.
(4) (2S,4S)-4-Hydroxy-2,3,4,5-tetrahydrodipicolinate => 2,3,4,5-Tetrahydrodipicolinate. 2,3,4,5-Tetrahydrodipicolinate + NAD+ + H2O <=> (2S,4S)-4-Hydroxy-2,3,4,5-tetrahydrodipicolinate + NADH + H+ (R04198, EC 1.17.1.8). Catalysed by 4-hydroxy-tetrahydrodipicolinate reductase: SAMIE_1013590. Alternatively: 2,3,4,5-Tetrahydrodipicolinate + NADP+ + H2O <=> (2S,4S)-4-Hydroxy-2,3,4,5-tetrahydrodipicolinate + NADPH + H+ (R04199, EC 1.17.1.8). Catalysed by 4-hydroxy-tetrahydrodipicolinate reductase: SAMIE_1013590.
(5) 2,3,4,5-Tetrahydrodipicolinate => N-Succinyl-2-L-amino-6-oxoheptanedioate. Succinyl-CoA + 2,3,4,5-Tetrahydrodipicolinate + H2O <=> CoA + N-Succinyl-2-L-amino-6-oxoheptanedioate (R04365, EC 2.3.1.117). Catalysed by 2,3,4,5-tetrahydropyridine-2,6-dicarboxylate N-succinyltransferase: SAMIE_1035630.
(6) N-Succinyl-2-L-amino-6-oxoheptanedioate <=> N-Succinyl-LL-2,6-diaminoheptanedioate. N-Succinyl-LL-2,6-diaminoheptanedioate + 2-Oxoglutarate <=> N-Succinyl-2-L-amino-6-oxoheptanedioate + L-Glutamate (R04475, EC 2.6.1.17). Catalysed by acetylornithine/N-succinyldiaminopimelate aminotransferase: SAMIE_1024050, SAMIE_1035230; N-succinyldiaminopimelate aminotransferase: SAMIE_1025720.
(7) N-Succinyl-LL-2,6-diaminoheptanedioate => LL-2,6-Diaminoheptanedioate. N-Succinyl-LL-2,6-diaminoheptanedioate + H2O <=> Succinate + LL-2,6-Diaminoheptanedioate (R02734, EC 3.5.1.18). Catalysed by succinyl-diaminopimelate desuccinylase: SAMIE_1000130.
(8) LL-2,6-Diaminoheptanedioate <=> meso-2,6-Diaminoheptanedioate (R02735, EC 5.1.1.7). Catalysed by diaminopimelate epimerase: SAMIE_1022310.
(9) meso-2,6-Diaminoheptanedioate => L-Lysine. meso-2,6-Diaminoheptanedioate <=> L-Lysine + CO2 (R00451, EC 4.1.1.20). Catalysed by diaminopimelate decarboxylase: SAMIE_1009860, SAMIE_1021560.

## Further reactions
  meso-2,6-Diaminoheptanedioate => UDP-N-acetylmuramoyl-L-alanyl-gamma-D-glutamyl-meso-2,6-diaminopimelate. ATP + UDP-N-acetylmuramoyl-L-alanyl-D-glutamate + meso-2,6-Diaminoheptanedioate <=> ADP + Orthophosphate + UDP-N-acetylmuramoyl-L-alanyl-gamma-D-glutamyl-meso-2,6-diaminopimelate (R02788, EC 6.3.2.13). Catalysed by UDP-N-acetylmuramoyl-L-alanyl-D-glutamate--2,6-diaminopimelate ligase: SAMIE_1020020.
  UDP-N-acetylmuramoyl-L-alanyl-gamma-D-glutamyl-meso-2,6-diaminopimelate => UDP-N-acetylmuramoyl-L-alanyl-D-glutamyl-6-carboxy-L-lysyl-D-alanyl-D-alanine. ATP + UDP-N-acetylmuramoyl-L-alanyl-gamma-D-glutamyl-meso-2,6-diaminopimelate + D-Alanyl-D-alanine <=> ADP + Orthophosphate + UDP-N-acetylmuramoyl-L-alanyl-D-glutamyl-6-carboxy-L-lysyl-D-alanyl-D-alanine (R04617, EC 6.3.2.10). Catalysed by UDP-N-acetylmuramoyl-tripeptide--D-alanyl-D-alanine ligase: SAMIE_1020010.
  L-Homoserine <=> L-Aspartate 4-semialdehyde. L-Homoserine + NAD+ <=> L-Aspartate 4-semialdehyde + NADH + H+ (R01773, EC 1.1.1.3). Catalysed by homoserine dehydrogenase: SAMIE_1025680.
  L-Homoserine <=> L-Aspartate 4-semialdehyde. L-Homoserine + NADP+ <=> L-Aspartate 4-semialdehyde + NADPH + H+ (R01775, EC 1.1.1.3). Catalysed by homoserine dehydrogenase: SAMIE_1025680.

## Modules complete in this genome
  Lysine biosynthesis, succinyl-DAP pathway, aspartate => lysine (M00016)
